Pathway: Pyruvate metabolism - Bordetella pertussis 137
KEGG pathway bpeu00620
Organism: Bordetella pertussis 137 (Prokaryotes > Bacteria > Betaproteobacteria > Bordetella)
Projected from a reference pathway through KEGG orthologs, so not all of it need apply to this organism.
Class: Metabolism > Carbohydrate metabolism

Pyruvate oxidation, pyruvate => acetyl-CoA (module M00307, complete in this genome)
(1) Pyruvate + Thiamin diphosphate => 2-(alpha-Hydroxyethyl)thiamine diphosphate. Pyruvate + Thiamin diphosphate <=> 2-(alpha-Hydroxyethyl)thiamine diphosphate + CO2 (R00014, EC 1.2.4.1). Catalysed by pyruvate dehydrogenase E1 component: aceE (Q425_10520), aceE (Q425_9290).
(2) 2-(alpha-Hydroxyethyl)thiamine diphosphate + Enzyme N6-(lipoyl)lysine <=> [Dihydrolipoyllysine-residue acetyltransferase] S-acetyldihydrolipoyllysine + Thiamin diphosphate (R03270, EC 1.2.4.1). Catalysed by pyruvate dehydrogenase E1 component: aceE.
(3) [Dihydrolipoyllysine-residue acetyltransferase] S-acetyldihydrolipoyllysine <=> Acetyl-CoA + Enzyme N6-(dihydrolipoyl)lysine. Acetyl-CoA + Enzyme N6-(dihydrolipoyl)lysine <=> CoA + [Dihydrolipoyllysine-residue acetyltransferase] S-acetyldihydrolipoyllysine (R02569, EC 2.3.1.12). Catalysed by pyruvate dehydrogenase E2 component (dihydrolipoyllysine-residue acetyltransferase): aceF (Q425_9300).
- Alternative to steps 1-3: Pyruvate => Acetyl-CoA. Pyruvate + CoA + NAD+ <=> Acetyl-CoA + CO2 + NADH + H+ (R00209, EC 1.2.1.104). Catalysed by pyruvate dehydrogenase E1 component: aceE; dihydrolipoyl dehydrogenase: odhL (Q425_10570), Q425_19060, lpdA (Q425_3630), lpdA (Q425_9310); pyruvate dehydrogenase E2 component (dihydrolipoyllysine-residue acetyltransferase): aceF.
(4) Enzyme N6-(dihydrolipoyl)lysine <=> Enzyme N6-(lipoyl)lysine. Enzyme N6-(dihydrolipoyl)lysine + NAD+ <=> Enzyme N6-(lipoyl)lysine + NADH + H+ (R07618, EC 1.8.1.4). Catalysed by dihydrolipoyl dehydrogenase: odhL, Q425_19060, lpdA.

Phosphate acetyltransferase-acetate kinase pathway, acetyl-CoA => acetate (module M00579, complete in this genome)
(1) Acetyl-CoA <=> Acetyl phosphate. Acetyl-CoA + Orthophosphate <=> CoA + Acetyl phosphate (R00230, EC 2.3.1.8). Catalysed by phosphate acetyltransferase: Q425_9410.
(2) Acetyl phosphate <=> Acetate. ATP + Acetate <=> ADP + Acetyl phosphate (R00315, EC 2.7.2.1). Catalysed by acetate kinase: ackA (Q425_9400).

CAM (Crassulacean acid metabolism), dark (module M00168, complete in this genome)
(1) Phosphoenolpyruvate + CO2 => Oxaloacetate. Orthophosphate + Oxaloacetate <=> H2O + Phosphoenolpyruvate + CO2 (R00345, EC 4.1.1.31). Catalysed by phosphoenolpyruvate carboxylase: ppc (Q425_38960).
(2) Oxaloacetate <=> (S)-Malate. (S)-Malate + NAD+ <=> Oxaloacetate + NADH + H+ (R00342, EC 1.1.1.37). Catalysed by malate dehydrogenase: mdH (Q425_22640).

Further reactions
- (S)-Malate <=> Pyruvate + CO2. (S)-Malate + NADP+ <=> Pyruvate + CO2 + NADPH + H+ (R00216, EC 1.1.1.40). Catalysed by malate dehydrogenase (oxaloacetate-decarboxylating)(NADP+): maeB (Q425_10510), maeB (Q425_6450).
- Pyruvate <=> Phosphoenolpyruvate. ATP + Pyruvate + H2O <=> AMP + Phosphoenolpyruvate + Orthophosphate (R00199, EC 2.7.9.2). Catalysed by pyruvate, water dikinase: ppsA (Q425_13020).
- Phosphoenolpyruvate => Pyruvate. ATP + Pyruvate <=> ADP + Phosphoenolpyruvate (R00200, EC 2.7.1.40). Catalysed by pyruvate kinase: pykA (Q425_32960).
- Acetate <=> Acetyl-CoA. ATP + Acetate + CoA <=> ADP + Acetyl-CoA + Orthophosphate (R00229, EC 6.2.1.13). Catalysed by acetate---CoA ligase (ADP-forming): Q425_4170.
- Acetate <=> Acetyl adenylate. ATP + Acetate <=> Diphosphate + Acetyl adenylate (R00316, EC 6.2.1.1). Catalysed by acetyl-CoA synthetase: Q425_22210, Q425_22530.
- Acetyl adenylate <=> Acetyl-CoA. Acetyl adenylate + CoA <=> AMP + Acetyl-CoA (R00236, EC 6.2.1.1). Catalysed by acetyl-CoA synthetase: Q425_22210, Q425_22530.
- Acetyl-CoA => Acetoacetyl-CoA. 2 Acetyl-CoA <=> CoA + Acetoacetyl-CoA (R00238, EC 2.3.1.9). Catalysed by acetyl-CoA C-acetyltransferase: Q425_15210, Q425_20630, Q425_29510, Q425_29900, Q425_33890, Q425_35050, Q425_38800.
- Acetyl-CoA => (S)-Malate. (S)-Malate + CoA <=> Acetyl-CoA + H2O + Glyoxylate (R00472, EC 2.3.3.9). Catalysed by malate synthase: glcB (Q425_37680).
- Acetate <=> Acetyl-CoA. Succinyl-CoA + Acetate <=> Acetyl-CoA + Succinate (R10343, EC 2.8.3.18). Catalysed by succinyl-CoA:acetate CoA-transferase: Q425_15880.
- Acetyl-CoA => Malonyl-CoA. ATP + Acetyl-CoA + HCO3- <=> ADP + Orthophosphate + Malonyl-CoA (R00742, EC 6.4.1.2). Catalysed by acetyl-CoA carboxylase, biotin carboxylase subunit: fabG (Q425_23610), accC (Q425_8240); acetyl-CoA carboxylase carboxyl transferase subunit alpha: accA (Q425_14530); acetyl-CoA carboxylase carboxyl transferase subunit beta: accD (Q425_5120); acetyl-CoA carboxylase biotin carboxyl carrier protein: fabE (Q425_23600), Q425_8180.
- Acetyl-CoA => alpha-Isopropylmalate. alpha-Isopropylmalate + CoA <=> Acetyl-CoA + 3-Methyl-2-oxobutanoic acid + H2O (R01213, EC 2.3.3.13). Catalysed by 2-isopropylmalate synthase: leuA (Q425_2470), Q425_36390.
- Pyruvate <=> (R)-Lactate. (R)-Lactate + Quinone <=> Pyruvate + Hydroquinone (R11591, EC 1.1.5.12). Catalysed by D-lactate dehydrogenase (quinone): dld (Q425_3960).
- (R)-Lactate => Pyruvate. (R)-Lactate + 2 Ferricytochrome c <=> Pyruvate + 2 Ferrocytochrome c + 2 H+ (R00197, EC 1.1.2.4). Catalysed by D-lactate dehydrogenase (cytochrome): Q425_24520.
- (R)-Lactate <=> Pyruvate. (R)-Lactate + NAD+ <=> Pyruvate + NADH + H+ (R00704, EC 1.1.1.28). Catalysed by D-lactate dehydrogenase (quinone): dld.
- Phosphoenolpyruvate => Pyruvate. Nucleoside triphosphate + Pyruvate <=> NDP + Phosphoenolpyruvate (R02320, EC 2.7.1.40). Catalysed by pyruvate kinase: pykA.
- Oxaloacetate => Pyruvate. Oxaloacetate + 2 Sodium cation <=> Pyruvate + CO2 + 2 Sodium cation (R12212, EC 7.2.4.2). Catalysed by oxaloacetate decarboxylase (Na+ extruding) subunit alpha: Q425_8190.
- (S)-Malate <=> Fumarate. (S)-Malate <=> Fumarate + H2O (R01082, EC 4.2.1.2). Catalysed by fumarate hydratase, class II: fumC (Q425_36780).
- (S)-Lactate => Pyruvate. (S)-Lactate + 2 Ferricytochrome c <=> Pyruvate + 2 Ferrocytochrome c + 2 H+ (R00196, EC 1.1.2.3). Catalysed by L-lactate dehydrogenase (cytochrome): lldD (Q425_27660), lldD (Q425_3260).
- (S)-Lactate <=> Pyruvate. (S)-Lactate + NAD+ <=> Pyruvate + NADH + H+ (R00703, EC 1.1.1.27). Catalysed by L-lactate dehydrogenase: ldh (Q425_34570).
- Acetaldehyde <=> Acetate. Acetaldehyde + NAD+ + H2O <=> Acetate + NADH + H+ (R00710, EC 1.2.1.3). Catalysed by aldehyde dehydrogenase (NAD+): Q425_38620.
- Acetaldehyde <=> Acetate. Acetaldehyde + NADP+ + H2O <=> Acetate + NADPH + H+ (R00711, EC 1.2.1.-). Catalysed by aldehyde dehydrogenase: acoD (Q425_28930).
- Ethanol <=> Acetaldehyde. Ethanol + NAD+ <=> Acetaldehyde + NADH + H+ (R00754, EC 1.1.1.1). Catalysed by S-(hydroxymethyl)glutathione dehydrogenase / alcohol dehydrogenase: adhI (Q425_1420).
- (R)-S-Lactoylglutathione => (R)-Lactate. (R)-S-Lactoylglutathione + H2O <=> Glutathione + (R)-Lactate (R01736, EC 3.1.2.6). Catalysed by hydroxyacylglutathione hydrolase: gloB (Q425_31920).
- (R)-Lactaldehyde <=> Methylglyoxal. (R)-Lactaldehyde + NAD+ <=> Methylglyoxal + NADH + H+ (R02527, EC 1.1.1.79). Catalysed by glyoxylate/hydroxypyruvate reductase: Q425_16070, Q425_36430.
- (R)-S-Lactoylglutathione <=> Methylglyoxal. (R)-S-Lactoylglutathione <=> Glutathione + Methylglyoxal (R02530, EC 4.4.1.5). Catalysed by lactoylglutathione lyase: gloA (Q425_410).

Modules complete in this genome
- Phosphate acetyltransferase-acetate kinase pathway, acetyl-CoA => acetate (M00579)
- CAM (Crassulacean acid metabolism), dark (M00168)
- Pyruvate oxidation, pyruvate => acetyl-CoA (M00307)
